A KEGG organism pathway
Organism: Pelagibacterium nitratireducens (Prokaryotes > Bacteria > Alphaproteobacteria > Pelagibacterium)
The steps and any description are KEGG's general ones. This genome's genes are matched to them by orthology.
Only part of this genome's gene assignments is listed here.

Reactions:
  Succinate + Quinone => Fumarate + Hydroquinone. Quinone + Succinate <=> Hydroquinone + Fumarate (R02164, EC 1.3.5.1). Catalysed by succinate dehydrogenase flavoprotein subunit: sdhA (V6617_01075); succinate dehydrogenase cytochrome b subunit: sdhC (V6617_01065); succinate dehydrogenase membrane anchor subunit: sdhD (V6617_01070).
  Ubiquinone + NADH + H+ => Ubiquinol + NAD+. Ubiquinone + NADH + H+ + 4 H+ <=> Ubiquinol + NAD+ + 4 H+ (R11945, EC 7.1.1.2). Catalysed by NADH-quinone oxidoreductase subunit A: V6617_10795; NADH-quinone oxidoreductase subunit E: nuoE (V6617_10775); NADH-quinone oxidoreductase subunit F: nuoF (V6617_10770); NADH-quinone oxidoreductase subunit G: nuoG (V6617_10765); NADH-quinone oxidoreductase subunit H: nuoH (V6617_10760); NADH-quinone oxidoreductase subunit I: nuoI (V6617_10755); NADH-quinone oxidoreductase subunit K: nuoK (V6617_10745); NADH-quinone oxidoreductase subunit L: nuoL (V6617_10740); NADH-quinone oxidoreductase subunit N: nuoN (V6617_10730).

Other genes on the map:
  petA (V6617_05745): ubiquinol-cytochrome c reductase iron-sulfur subunit [K00411; EC 7.1.1.8]
  cydB (V6617_03010): cytochrome bd ubiquinol oxidase subunit II [K00426; EC 7.1.1.7]
  ppa (V6617_00820): inorganic pyrophosphatase [K01507; EC 3.6.1.1]
  V6617_13900: ATP F0F1 synthase subunit B [K02109]
  V6617_13890: F0F1 ATP synthase subunit C [K02110]
  atpA (V6617_01170): F-type H+/Na+-transporting ATPase subunit alpha [K02111; EC 7.1.2.2, 7.2.2.1]
  atpD (V6617_01180): F-type H+/Na+-transporting ATPase subunit beta [K02112; EC 7.1.2.2, 7.2.2.1]
  ctaD (V6617_14005): cytochrome c oxidase subunit I [K02274; EC 7.1.1.9]
  coxB (V6617_08125): cytochrome c oxidase subunit II [K02275; EC 7.1.1.9]
  coxB (V6617_14010): cytochrome c oxidase subunit II [K02275; EC 7.1.1.9]
  coxB (V6617_18175): cytochrome c oxidase subunit II [K02275; EC 7.1.1.9]
  coxB (V6617_08205): cytochrome aa3-600 menaquinol oxidase subunit II [K02826; EC 7.1.1.5]
  ctaD (V6617_08115): cytochrome c oxidase subunit I+III [K15408; EC 7.1.1.9]
  ctaD (V6617_08200): cytochrome c oxidase subunit I+III [K15408; EC 7.1.1.9]
  ctaD (V6617_18180): cytochrome c oxidase subunit I+III [K15408; EC 7.1.1.9]
  ppk2 (V6617_15045): polyphosphate kinase [K22468; EC 2.7.4.34]

Name of this pathway: Oxidative phosphorylation - Pelagibacterium nitratireducens
KEGG pathway pnf00190
Class: Metabolism > Energy metabolism

Modules complete in this genome:
  NADH:quinone oxidoreductase, prokaryotes (M00144)
  Succinate dehydrogenase, prokaryotes (M00149)
  Cytochrome bc1 complex respiratory unit (M00151)
  Cytochrome c oxidase, prokaryotes (M00155)
  F-type ATPase, prokaryotes and chloroplasts (M00157)
